flavonoid biosynthesis (in equisetum)

Organism: Helianthus annuus
Source: SunflowerCyc enzyme list, placed on PMN pathways by enzyme name (computationally predicted pathway/genome database)

Steps:
1. 3 H+ + (E)-4-coumaroyl-CoA + 3 malonyl-CoA => naringenin chalcone + 3 CO2 + 4 coenzyme A (EC 2.3.1.74; NARINGENIN-CHALCONE-SYNTHASE-RXN)
   enzyme: naringenin-chalcone synthase, encoded by HanXRQChr16g0508841, HanXRQChr04g0114941, HanXRQChr04g0114951, HanXRQChr04g0106111, HanXRQChr09g0267961, HanXRQChr09g0260921, HanXRQChr12g0375361, HanXRQChr14g0440901, HanXRQChr14g0441041, HanXRQChr11g0324941, HanXRQChr11g0324931, HanXRQChr11g0324911, HanXRQChr11g0325321, HanXRQChr11g0324891, HanXRQChr11g0324921
2. naringenin chalcone => (2S)-naringenin (EC 5.5.1.6; APIGNAR-RXN)
   enzyme: Chalcone isomerase, encoded by HanXRQChr01g0003041, HanXRQChr15g0496871, HanXRQChr15g0496881, HanXRQChr15g0496901, HanXRQChr15g0495311, HanXRQChr08g0221541
3. (2S)-naringenin + dioxygen + NADPH => (2S)-eriodictyol + NADP+ + H2O (EC 1.14.14.82; RXN-7652)
   enzyme: flavonoid 3'-monooxygenase, encoded by HanXRQChr04g0110961, HanXRQChr04g0120371, HanXRQChr09g0266651, HanXRQChr09g0270341, HanXRQChr05g0154851, HanXRQChr12g0360391, HanXRQChr14g0430831, HanXRQChr14g0432191, HanXRQChr17g0569041, HanXRQChr06g0171211, HanXRQChr02g0051171, HanXRQChr08g0233711, HanXRQChr08g0233771, HanXRQChr10g0312591
4. (2S)-eriodictyol + dioxygen + 2-oxoglutarate => (+)-taxifolin + CO2 + succinate (EC 1.14.11.9; RXN-7775)
   no enzyme is linked to this step in the database
5. (+)-taxifolin + 2-oxoglutarate + dioxygen => quercetin + succinate + CO2 + H2O (EC 1.14.20.6; RXN-527)
   enzyme: Flavonol synthase, encoded by HanXRQChr07g0202891, HanXRQChr09g0258321, HanXRQChr09g0258311, HanXRQChr14g0459671, HanXRQChr01g0017351, HanXRQChr11g0330561, HanXRQChr08g0222461, HanXRQChr08g0222451, HanXRQChr10g0314251
6. H+ + (2S)-eriodictyol + NADPH + dioxygen => (2S)-dihydrotricetin + NADP+ + H2O (EC 1.14.13.88; RXN-7921)
   no enzyme is linked to this step in the database
   follows step 3
7. (2S)-eriodictyol + 2-oxoglutarate + dioxygen => luteolin + succinate + CO2 + H2O (EC 1.14.11.22; RXN-7687)
   enzyme: flavone synthase, encoded by HanXRQChr04g0121271, HanXRQChr08g0228291
   follows step 3
8. (2S)-naringenin + 2-oxoglutarate + dioxygen => (+)-dihydrokaempferol + succinate + CO2 (EC 1.14.11.9; NARINGENIN-3-DIOXYGENASE-RXN)
   no enzyme is linked to this step in the database
   follows step 2
9. (+)-dihydrokaempferol + 2-oxoglutarate + dioxygen => kaempferol + succinate + CO2 + H2O + H+ (EC 1.14.11.23; RXN1F-93)
   enzyme: Flavonol synthase, encoded by HanXRQChr07g0202891, HanXRQChr09g0258321, HanXRQChr09g0258311, HanXRQChr14g0459671, HanXRQChr01g0017351, HanXRQChr11g0330561, HanXRQChr08g0222461, HanXRQChr08g0222451, HanXRQChr10g0314251
10. (2S)-naringenin + 2-oxoglutarate + dioxygen => apigenin + succinate + CO2 + H2O + H+ (EC 1.14.11.22; RXN-7686)
   enzyme: flavone synthase, encoded by HanXRQChr04g0121271, HanXRQChr08g0228291
   follows step 2

Genes (46): HanXRQChr16g0508841, HanXRQChr04g0114941, HanXRQChr04g0114951, HanXRQChr04g0106111, HanXRQChr09g0267961, HanXRQChr09g0260921, HanXRQChr12g0375361, HanXRQChr14g0440901, HanXRQChr14g0441041, HanXRQChr11g0324941, HanXRQChr11g0324931, HanXRQChr11g0324911, HanXRQChr11g0325321, HanXRQChr11g0324891, HanXRQChr11g0324921, HanXRQChr01g0003041, HanXRQChr15g0496871, HanXRQChr15g0496881, HanXRQChr15g0496901, HanXRQChr15g0495311, HanXRQChr08g0221541, HanXRQChr04g0110961, HanXRQChr04g0120371, HanXRQChr09g0266651, HanXRQChr09g0270341, HanXRQChr05g0154851, HanXRQChr12g0360391, HanXRQChr14g0430831, HanXRQChr14g0432191, HanXRQChr17g0569041, HanXRQChr06g0171211, HanXRQChr02g0051171, HanXRQChr08g0233711, HanXRQChr08g0233771, HanXRQChr10g0312591, HanXRQChr07g0202891, HanXRQChr09g0258321, HanXRQChr09g0258311, HanXRQChr14g0459671, HanXRQChr01g0017351, HanXRQChr11g0330561, HanXRQChr08g0222461, HanXRQChr08g0222451, HanXRQChr10g0314251, HanXRQChr04g0121271, HanXRQChr08g0228291

Identifier: PWY-6787
Pathway class: Flavonoid Biosynthesis
Evidence in the reference record: computational

Summary (from the reference record of this pathway):
Flavonoids are secondary metabolites formed from phenylpropanoid and fatty acid derivatives and have important functions, acting as UV-B protectors [PMID 11724379], attractors of pollinators and seed dispersers, insect feeding attractors, anti-feedants, signal molecules in legume-rhizobium bacteria interactions [PMID 3738520], and fungicides. Flavonoids have also received a lot of attention due to their effect of human health. In some plant species, flavonoids are required for fertility, but this is not the case in Arabidopsis [PMID 8672888]. Biosynthesis is thought to occur in the cytoplasm through enzymes that are associated with the endoplasmatic reticulum membranes [PMID 3321063] where the enzymes form a large, macromolecular complex [PMID 10536025]. The structure of the major flavonoids in Arabidopsis have recently been described [PMID 10514319]. Under greenhouse conditions, only kaempferol glycosides accumulate in Arabidopsis. With higher UV exposure, quercetin metabolites can be detected as well [PMID 10514319]. Most flavonoids accumulate in the vacuole, the cuticular wax and in the cell wall [PMID 10975502]. Flavonoids are secondary metabolites formed from phenylpropanoid and fatty acid derivatives and have important functions, acting as UV-B protectors [PMID 11724379], attractors of pollinators and seed dispersers, insect feeding attractors, anti-feedants, signal molecules in legume-rhizobium bacteria interactions [PMID 3738520], and fungicides. Flavonoids have also received a lot of attention due to their effect of human health. In some plant species, flavonoids are required for fertility, but this is not the case in Arabidopsis [PMID 8672888]. Biosynthesis is thought to occur in the cytoplasm through enzymes that are associated with the endoplasmic reticulum membranes [PMID 3321063] where the enzymes form a large, macromolecular complex [PMID 10536025]. The structure of the major flavonoids in Arabidopsis have recently been described [PMID 10514319]. Under greenhouse conditions, only kaempferol glycosides accumulate in Arabidopsis. With higher UV exposure, quercetin metabolites can be detected as well [PMID 10514319]. Most flavonoids accumulate in the vacuole, the cuticular wax and in the cell wall [PMID 10975502]. Flavonoids constitute a relatively diverse family of aromatic molecules that are derived from Phenylalanine and malonyl-coenzyme A (CoA; via the fatty acidic pathway). [PMID 11402179] There are six major subgroups found in most higher plants: the chalcones, flavones, flavonols, flavandiols, anthocyanins, and condensed tannins (proanthocyanidins); a seventh group, the aurones, are not ubiquitos. Isoflavonoids are found mostly in legumes but also in a small number of non-legume plants and another specialized form of flavonoids, the phlobaphenes (monomers: 3-deoxyanthocyanins), have been detected in only a few species so far. Stilbenes, closely related to flavonoids, are synthesized by yet another group of unrelated species. About this pathway Equisetum arvense L (horsetail) grows in moist areas of temperate regions. The shoot has high levels of silicate and has been traditionally used as a cleansing agent. It is also used for a wide range of medicinal uses as it has a number of secondary metabolites that are bioactive agents[PMID 21301385]. The infertile shoots posses high levels of flavonoids, caffeic esters and complex glucosides. The fertile portion or the sporophyte lacks flavonoids. The equisetum flavonoids were shown to have antioxidant, germination-inhibitory and hepatoprotective effects [PMID 20170379], [PMID 20011829]. The protoflavones; protoapigenin and protogenkwaninare are promising anticarcinogenic agents. This pathway shows the flavonoid biosynthesis in infertile shoots of horsetail. 2-oxoglutarate-dependent dioxygenases convert flavonones, like NAR or eriodictyol, to flavones, dihydroflavonols and flavonols. The expression of flavone synthase I was demonstrated for the first time to occur in a plant taxon outside of Apiaceae [PMID 21353683].
